Fatty acid degradation - Ignicoccus islandicus
KEGG pathway iis00071
Organism: Ignicoccus islandicus (Prokaryotes > Archaea > Thermoproteota > Ignicoccus)
Derived from the reference map by orthology, which does not show that the pathway is active here.
Class: Metabolism > Lipid metabolism

Reactions:
* 3-Oxohexanoyl-CoA <=> Butanoyl-CoA + Acetyl-CoA. Acetyl-CoA + Butanoyl-CoA <=> CoA + 3-Oxohexanoyl-CoA (R01177, EC 2.3.1.9). Catalysed by acetyl-CoA C-acetyltransferase: EYM_00425, EYM_01350.
* Acetoacetyl-CoA <=> Acetyl-CoA. 2 Acetyl-CoA <=> CoA + Acetoacetyl-CoA (R00238, EC 2.3.1.9). Catalysed by acetyl-CoA C-acetyltransferase: EYM_00425, EYM_01350.
* Hexadecanoic acid <=> Palmitoyl-CoA. ATP + Hexadecanoic acid + CoA <=> AMP + Palmitoyl-CoA + Diphosphate (R01280, EC 6.2.1.3). Catalysed by long-chain-fatty-acid---CoA ligase: EYM_04755.

Modules complete in this genome:
* beta-Oxidation, acyl-CoA synthesis (M00086)
